3-deoxy-D-manno-octulosonate biosynthesis in Palleronia marisminoris

Class: Carbohydrate biosynthesis. Proteins placed by automatic annotation (unreviewed entries).

Sub-pathway: 3-deoxy-D-manno-octulosonate from D-ribulose 5-phosphate
Step 2 of 3: 3-deoxy-8-phosphooctulonate synthase (EC 2.5.1.55). Genes: kdsA (PAM7066_03392, A0A1Y5TQP7)
  D-arabinose 5-phosphate + phosphoenolpyruvate + H2O = 3-deoxy-alpha-D-manno-2-octulosonate-8-phosphate + phosphate [RHEA:14053]
